Phosphatidylglycerol biosynthesis in Oleidesulfovibrio alaskensis G20

Class: Phospholipid metabolism. Proteins placed by automatic annotation (unreviewed entries).

Other members. Genes: Dde_0641 (Q315F4)
